Pantothenate and CoA biosynthesis - Streptococcus mutans NN2025 (serotype c)
KEGG pathway smc00770
Organism: Streptococcus mutans NN2025 (serotype c) (Prokaryotes > Bacteria > Bacilli > Streptococcus)
Derived from the reference map by orthology, which does not show that the pathway is active here.
Class: Metabolism > Metabolism of cofactors and vitamins

## Coenzyme A biosynthesis, pantothenate => CoA (module M00120, complete in this genome)
1. Pantothenate => D-4'-Phosphopantothenate. ATP + Pantothenate <=> ADP + D-4'-Phosphopantothenate (R03018, EC 2.7.1.33). Catalysed by type I pantothenate kinase: coaA (SmuNN2025_0915).
2. D-4'-Phosphopantothenate => (R)-4'-Phosphopantothenoyl-L-cysteine. CTP + D-4'-Phosphopantothenate + L-Cysteine <=> CMP + Diphosphate + (R)-4'-Phosphopantothenoyl-L-cysteine (R04231, EC 6.3.2.5). Catalysed by phosphopantothenate---cysteine ligase (CTP): SmuNN2025_0962.
3. (R)-4'-Phosphopantothenoyl-L-cysteine => Pantetheine 4'-phosphate. (R)-4'-Phosphopantothenoyl-L-cysteine <=> Pantetheine 4'-phosphate + CO2 (R03269, EC 4.1.1.36). Catalysed by phosphopantothenoylcysteine decarboxylase: dfp (SmuNN2025_0961).
4. Pantetheine 4'-phosphate <=> Dephospho-CoA. ATP + Pantetheine 4'-phosphate <=> Diphosphate + Dephospho-CoA (R03035, EC 2.7.7.3). Catalysed by pantetheine-phosphate adenylyltransferase: SmuNN2025_1452.
5. Dephospho-CoA => CoA. ATP + Dephospho-CoA <=> ADP + CoA (R00130, EC 2.7.1.24). Catalysed by dephospho-CoA kinase: coaE (SmuNN2025_0502).

## Further reactions
* L-Valine <=> 3-Methyl-2-oxobutanoic acid. L-Valine + 2-Oxoglutarate <=> 3-Methyl-2-oxobutanoic acid + L-Glutamate (R01214, EC 2.6.1.42). Catalysed by branched-chain amino acid aminotransferase: ilvE (SmuNN2025_0846).
* CoA + Apo-[acyl-carrier protein] => Acyl-carrier protein + Adenosine 3',5'-bisphosphate. CoA + Apo-[acyl-carrier protein] <=> Adenosine 3',5'-bisphosphate + Acyl-carrier protein (R01625, EC 2.7.8.7, 2.7.8.-). Catalysed by holo-[acyl-carrier protein] synthase: acpS (SmuNN2025_0302); 4'-phosphopantetheinyl transferase: SmuNN2025_1649.
* Pyruvate => (S)-2-Acetolactate. (S)-2-Acetolactate + CO2 <=> 2 Pyruvate (R00226, EC 2.2.1.6). Catalysed by acetolactate synthase I/II/III large subunit: aldS (SmuNN2025_0653), ilvB (SmuNN2025_1725); acetolactate synthase I/III small subunit: ilvH (SmuNN2025_1724).
* (S)-2-Acetolactate => (R)-2,3-Dihydroxy-3-methylbutanoate. (R)-2,3-Dihydroxy-3-methylbutanoate + NADP+ <=> (S)-2-Acetolactate + NADPH + H+ (R04439, EC 1.1.1.86). Catalysed by ketol-acid reductoisomerase: ilvC (SmuNN2025_1723).
* (R)-2,3-Dihydroxy-3-methylbutanoate => 3-Methyl-2-oxobutanoic acid. (R)-2,3-Dihydroxy-3-methylbutanoate <=> 3-Methyl-2-oxobutanoic acid + H2O (R04441, EC 4.2.1.9). Catalysed by dihydroxy-acid dehydratase: SmuNN2025_1864.
* Pantetheine => Pantetheine 4'-phosphate. ATP + Pantetheine <=> ADP + Pantetheine 4'-phosphate (R02971, EC 2.7.1.33). Catalysed by type I pantothenate kinase: coaA.
* N-((R)-Pantothenoyl)-L-cysteine => (R)-4'-Phosphopantothenoyl-L-cysteine. ATP + N-((R)-Pantothenoyl)-L-cysteine <=> ADP + (R)-4'-Phosphopantothenoyl-L-cysteine (R04391, EC 2.7.1.33). Catalysed by type I pantothenate kinase: coaA.

## Compounds on the reference map, across all species
CoA; Pyruvate; L-Aspartate; Adenosine 3',5'-bisphosphate; L-Cysteine; beta-Alanine; Uracil; 3-Methyl-2-oxobutanoic acid; L-Valine; Acyl-carrier protein; 5,6-Dihydrouracil; (R)-Pantoate; Spermine; Pantetheine; Pantothenate; Dephospho-CoA; 2-Dehydropantoate; (R)-4-Dehydropantoate; (R)-3,3-Dimethylmalate; Pantetheine 4'-phosphate; 3-Ureidopropionate; D-4'-Phosphopantothenate; Apo-[acyl-carrier protein]; N-((R)-Pantothenoyl)-L-cysteine; (R)-2,3-Dihydroxy-3-methylbutanoate; (R)-4'-Phosphopantothenoyl-L-cysteine; 3-Aminopropanal; Pantothenol; (S)-2-Acetolactate; (R)-4-Phosphopantoate

## Modules complete in this genome
* Valine/isoleucine biosynthesis, pyruvate => valine / 2-oxobutanoate => isoleucine (M00019)
* Coenzyme A biosynthesis, pantothenate => CoA (M00120)

## Related pathways
* Glycolysis / Gluconeogenesis; Pyrimidine metabolism; Alanine, aspartate and glutamate metabolism; Cysteine and methionine metabolism; Arginine and proline metabolism; Propanoate metabolism
